Type II secretion/Type IV pili in Reinekea forsetii Hel1 31 D35

Genome GCF_002795845.1 (Gammaproteobacteria); 23 of 27 orthologous groups present.

- FimT, Type IV pilus assembly protein FimT or FimU (COG4970): REIFOR_RS02065 (WP_100255982.1, 206 aa), REIFOR_RS02100 (WP_145980210.1, 196 aa)
- GspC, Type II secretion system/type IV pili GspC/PulC/PilP protein, contains PDZ domain (COG3031): REIFOR_RS09370 (WP_100257302.1, 306 aa)
- GspD, Type II/type III secretion systems/type IV pilus secretin GspD/PulD/PilQ/YscC/InvG/EscC/HrcC,GspD/ SctC family (COG1450): REIFOR_RS09365 (WP_100257301.1, 657 aa), REIFOR_RS14100 (WP_100258175.1, 514 aa)
- GspE, Type II secretion system/type IV pilus assembly ATPase GspE/PulE/PilB (COG2804): REIFOR_RS08140 (WP_100257084.1, 489 aa), REIFOR_RS13215 (WP_100258788.1, 563 aa), REIFOR_RS13440 (WP_100258051.1, 582 aa), REIFOR_RS14115 (WP_100258177.1, 594 aa)
- GspF, Type II secretion system/type IV pilus membrane platform protein GspF/PulF/PilC (COG1459): REIFOR_RS08135 (WP_100257083.1, 404 aa), REIFOR_RS13220 (WP_100258012.1, 407 aa), REIFOR_RS14120 (WP_100258178.1, 414 aa)
- GspL, Type II secretion system/type IV pilus alignment protein GspL/PulL/PilM (COG4972): REIFOR_RS02450 (WP_100256049.1, 358 aa), REIFOR_RS14080 (WP_100258171.1, 319 aa)
- GspM, Type II secretion system/type IV pilus alignment protein GspM/PulM/PilN (COG3166): REIFOR_RS02455 (WP_100256050.1, 189 aa), REIFOR_RS14085 (WP_100258172.1, 204 aa)
- GspN, Type II secretion system protein GspN/PulN (COG6001): REIFOR_RS09375 (WP_100257303.1, 245 aa)
- GspO, Type II secretion system/type IV prepilin peptidase GspO/PulO/PilD (COG1989): REIFOR_RS13225 (WP_100258013.1, 290 aa)
- GspO, Type II secretion system/type IV prepilin peptidase GspO/PulO/PilD (COG2165): REIFOR_RS08120 (WP_100257080.1, 128 aa), REIFOR_RS08125 (WP_227003803.1, 186 aa), REIFOR_RS08130 (WP_100257082.1, 138 aa), REIFOR_RS12985 (WP_100257968.1, 178 aa), REIFOR_RS12990 (WP_158524382.1, 214 aa), REIFOR_RS12995 (WP_100257970.1, 287 aa), REIFOR_RS17100 (WP_100257967.1, 192 aa)
- ComE, Type II secretion system/DNA uptake membrane channel ComE/HofQ (COG4796): REIFOR_RS02470 (WP_100258675.1, 704 aa)
- PulJ, Type II secretion system protein PulJ/XcpW (COG4795): REIFOR_RS08115 (WP_100257079.1, 239 aa)
- PilO, Type II secretion system/type IV pilus alignment protein PilO (COG3167): REIFOR_RS02460 (WP_227003741.1, 211 aa)
- FimV, Type IV pilus assembly protein FimV (COG3170): REIFOR_RS09940 (WP_100257407.1, 850 aa)
- PilA, Type IV pilus major pilin PilA (COG4969): REIFOR_RS13210 (WP_100258011.1, 187 aa)
- PilE, Type IV pilus minor pilin/pseudopilin PilE (COG4968): REIFOR_RS02095 (WP_100255988.1, 152 aa), REIFOR_RS13205 (WP_100258010.1, 162 aa)
- PilF, Type IV pilus assembly pilotin PilF, contains TPR repeats (COG3063): REIFOR_RS01315 (WP_100255846.1, 800 aa), REIFOR_RS10225 (WP_100257462.1, 264 aa)
- PilJ, PilJ domain of type IV pilus chemoreceptor PilJ (COG6004): REIFOR_RS14285 (WP_100258210.1, 698 aa)
- PilT, Type IV pilus retraction ATPase PilT/PilU (COG2805): REIFOR_RS01625 (WP_100255902.1, 344 aa)
- PilV, Type IV pilus minor pilin/pseudopilin PilV (COG4967): REIFOR_RS02070 (WP_100255983.1, 188 aa)
- PilW, Type IV pilus minor pilin/pseudopilin PilW (COG4966): REIFOR_RS02075 (WP_100255984.1, 325 aa)
- PilX, Type IV pilus assembly protein PilX (COG4726): REIFOR_RS02080 (WP_100255985.1, 183 aa)
- PilY1, Type IV pilus tip-associated adhesin PilY1 (COG3419): REIFOR_RS02085 (WP_100255986.1, 1226 aa)
Not found in this genome: EpsS (COG6003), GspS (COG6002), PilX2 (COG6006), PilY2 (COG6005)
